Organism: Sapajus apella. Proteins placed by automatic annotation (unreviewed entries).

Member: glycogen(starch) synthase (EC 2.4.1.11). Genes: GYS1 (A0A6J3H8H2), GYS2 (A0A6J3IM70)
  [(1->4)-alpha-D-glucosyl](n) + UDP-alpha-D-glucose = [(1->4)-alpha-D-glucosyl](n+1) + UDP + H(+) [RHEA:18549]
Member: UTP--glucose-1-phosphate uridylyltransferase (EC 2.7.7.9). Genes: UGP2 (A0A6J3IZ70)
  alpha-D-glucose 1-phosphate + UTP + H(+) = UDP-alpha-D-glucose + diphosphate [RHEA:19889]

Pathway: glycogen biosynthesis (glycan biosynthesis) in Sapajus apella.
